# Lipid metabolism > lipid transport > ABCA-type fatty acid transporter

Organism: Chondrus crispus
Source: MapMan bin assignment (Mercator4 X4, Ensembl Plants 39)

Genes assigned to this bin (1):
- CHC_T00008607001 (ABC transporter-like protein)

Identifier: 5.8.4
Parent bin: Lipid metabolism > lipid transport
